A KEGG organism pathway
Organism: Gambusia affinis (western mosquitofish) (Eukaryotes > Animals > Fishes > other Teleostei)
Projected from a reference pathway through KEGG orthologs, so not all of it need apply to this organism.

## Reaction sequence 1
1) Dolichyl phosphate => N-Acetyl-D-glucosaminyldiphosphodolichol. UDP-N-acetyl-alpha-D-glucosamine + Dolichyl phosphate <=> UMP + N-Acetyl-D-glucosaminyldiphosphodolichol (R05969, EC 2.7.8.15). Catalysed by UDP-N-acetylglucosamine--dolichyl-phosphate N-acetylglucosaminephosphotransferase: dpagt1 (122845130).
2) N-Acetyl-D-glucosaminyldiphosphodolichol => N,N'-Chitobiosyldiphosphodolichol. UDP-N-acetyl-D-glucosamine + N-Acetyl-D-glucosaminyldiphosphodolichol <=> UDP + N,N'-Chitobiosyldiphosphodolichol (R05970, EC 2.4.1.141). Catalysed by beta-1,4-N-acetylglucosaminyltransferase: alg13 (122829986), zgc:92907 (122836595); beta-1,4-N-acetylglucosaminyltransferase: alg14 (122824636).
3) N,N'-Chitobiosyldiphosphodolichol => (GlcNAc)2 (Man)1 (PP-Dol)1. GDP-D-mannose + N,N'-Chitobiosyldiphosphodolichol <=> GDP + G00003 (R05972, EC 2.4.1.142). Catalysed by beta-1,4-mannosyltransferase: alg1 (122821654).
4) (GlcNAc)2 (Man)1 (PP-Dol)1 => (GlcNAc)2 (Man)2 (PP-Dol)1. GDP-D-mannose + G00003 <=> GDP + G00004 (R05973, EC 2.4.1.132). Catalysed by alpha-1,3/alpha-1,6-mannosyltransferase: alg2 (122831194).
5) (GlcNAc)2 (Man)2 (PP-Dol)1 => (GlcNAc)2 (Man)3 (PP-Dol)1. GDP-D-mannose + G00004 <=> GDP + G00005 (R06238, EC 2.4.1.257). Catalysed by alpha-1,3/alpha-1,6-mannosyltransferase: alg2.
6) (GlcNAc)2 (Man)3 (PP-Dol)1 => (GlcNAc)2 (Man)4 (PP-Dol)1. G00005 + GDP-D-mannose <=> G10526 + GDP (R06127, EC 2.4.1.131). Catalysed by alpha-1,2-mannosyltransferase: alg11 (122827451), 122840391.
7) (GlcNAc)2 (Man)4 (PP-Dol)1 => (GlcNAc)2 (Man)5 (PP-Dol)1. G10526 + GDP-D-mannose <=> G00006 + GDP (R06128, EC 2.4.1.131). Catalysed by alpha-1,2-mannosyltransferase: alg11, 122840391.
8) (GlcNAc)2 (Man)5 (PP-Dol)1 => (GlcNAc)2 (Man)6 (PP-Dol)1. Dolichyl phosphate D-mannose + G00006 <=> Dolichyl phosphate + G10595 (R06258, EC 2.4.1.258). Catalysed by alpha-1,3-mannosyltransferase: alg3 (122841583).
9) (GlcNAc)2 (Man)6 (PP-Dol)1 => (GlcNAc)2 (Man)7 (PP-Dol)1. Dolichyl phosphate D-mannose + G10595 <=> Dolichyl phosphate + G10596 (R06259, EC 2.4.1.259). Catalysed by alpha-1,2-mannosyltransferase: 122844422.
10) (GlcNAc)2 (Man)7 (PP-Dol)1 => (GlcNAc)2 (Man)8 (PP-Dol)1. Dolichyl phosphate D-mannose + G10596 <=> Dolichyl phosphate + G10597 (R06260, EC 2.4.1.260). Catalysed by alpha-1,6-mannosyltransferase: alg12 (122826702).
11) (GlcNAc)2 (Man)8 (PP-Dol)1 => (GlcNAc)2 (Man)9 (PP-Dol)1. Dolichyl phosphate D-mannose + G10597 <=> Dolichyl phosphate + G00007 (R06261, EC 2.4.1.261). Catalysed by alpha-1,2-mannosyltransferase: 122844422.
12) From the substrate of step 1: Dolichyl phosphate => Dolichyl beta-D-glucosyl phosphate. UDP-glucose + Dolichyl phosphate <=> UDP + Dolichyl beta-D-glucosyl phosphate (R01005, EC 2.4.1.117). Catalysed by dolichyl-phosphate beta-glucosyltransferase: alg5 (122844503).
13) Dolichyl beta-D-glucosyl phosphate + (GlcNAc)2 (Man)9 (PP-Dol)1 => (Glc)1 (GlcNAc)2 (Man)9 (PP-Dol)1. Dolichyl D-glucosyl phosphate + G00007 <=> Dolichyl phosphate + G10598 (R06262, EC 2.4.1.267). Catalysed by alpha-1,3-glucosyltransferase: alg6 (122838879).
14) (Glc)1 (GlcNAc)2 (Man)9 (PP-Dol)1 => (Glc)2 (GlcNAc)2 (Man)9 (PP-Dol)1. Dolichyl D-glucosyl phosphate + G10598 <=> Dolichyl phosphate + G10599 (R06263, EC 2.4.1.265). Catalysed by alpha-1,3-glucosyltransferase: alg8 (122845449).
15) (Glc)2 (GlcNAc)2 (Man)9 (PP-Dol)1 => (Glc)3 (GlcNAc)2 (Man)9 (PP-Dol)1. Dolichyl D-glucosyl phosphate + G10599 <=> Dolichyl phosphate + G00008 (R06264, EC 2.4.1.256). Catalysed by alpha-1,2-glucosyltransferase: alg10 (122826449).

## Reaction sequence 2
1) (GlcNAc)3 (Man)5 (Asn)1 => (GlcNAc)3 (Man)3 (Asn)1. G00013 + 2 H2O <=> G00014 + 2 alpha-D-Mannose (R05984, EC 3.2.1.114). Catalysed by alpha-mannosidase II: man2a1 (122819277), man2a2 (122835727).
2) (GlcNAc)3 (Man)3 (Asn)1 => (GlcNAc)4 (Man)3 (Asn)1. UDP-N-acetyl-D-glucosamine + G00014 <=> UDP + G00015 (R05985, EC 2.4.1.143). Catalysed by alpha-1,6-mannosyl-glycoprotein beta-1,2-N-acetylglucosaminyltransferase: si:ch73-91k6.2 (122825395), mgat2 (122825486).
3) (GlcNAc)4 (Man)3 (Asn)1 => (GlcNAc)5 (Man)3 (Asn)1. UDP-N-acetyl-D-glucosamine + G00015 <=> UDP + G00019 (R05986, EC 2.4.1.144). Catalysed by beta-1,4-mannosyl-glycoprotein beta-1,4-N-acetylglucosaminyltransferase: mgat3b (122830326).
4) From the product of step 2: (GlcNAc)4 (Man)3 (Asn)1 => (GlcNAc)5 (Man)3 (Asn)1. UDP-N-acetyl-D-glucosamine + G00015 <=> UDP + G00020 (R05987, EC 2.4.1.145). Catalysed by alpha-1,3-mannosylglycoprotein beta-1,4-N-acetylglucosaminyltransferase A/B: mgat4b (122836800), 122837007, mgat4a (122839554).
5) (GlcNAc)5 (Man)3 (Asn)1 => (GlcNAc)6 (Man)3 (Asn)1. UDP-N-acetyl-D-glucosamine + G00020 <=> UDP + G00021 (R05991, EC 2.4.1.155). Catalysed by alpha-1,3(6)-mannosylglycoprotein beta-1,6-N-acetyl-glucosaminyltransferase: mgat5 (122827248), 122839913; mannosyl alpha-1,6-glycoprotein beta-1,6-N-acetyl-glucosaminyltransferase, isozyme B: 122822311, 122830212.
6) (GlcNAc)6 (Man)3 (Asn)1 => (GlcNAc)7 (Man)3 (Asn)1. UDP-N-acetyl-D-glucosamine + G00021 <=> UDP + G00022 (R05992, EC 2.4.1.201). Catalysed by alpha-1,3-mannosylglycoprotein beta-1,4-N-acetylglucosaminyltransferase C: 122831579, mgat4c (122835165), 122835691.
7) From the product of step 2: (GlcNAc)4 (Man)3 (Asn)1 => Core fucose. GDP-L-fucose + G00015 <=> GDP + Core fucose (R05988, EC 2.4.1.68). Catalysed by glycoprotein 6-alpha-L-fucosyltransferase: fut8b (122825712).
8) Core fucose => (Gal)2 (GlcNAc)4 (LFuc)1 (Man)3 (Asn)1. 2 UDP-D-galactose + Core fucose <=> 2 UDP + G00017 (R05989, EC 2.4.1.38). Catalysed by beta-1,4-galactosyltransferase 1: 122824275, 122824447, b4galt1l (122836758); beta-1,4-galactosyltransferase 2: b4galt2 (122841067); beta-1,4-galactosyltransferase 3: si:dkey-199f5.8 (122830482), b4galt3 (122833863).
9) (Gal)2 (GlcNAc)4 (LFuc)1 (Man)3 (Asn)1 => DS 3. 2 CMP-N-acetylneuraminate + G00017 <=> 2 CMP + DS 3 (R05990, EC 2.4.3.1). Catalysed by beta-galactoside alpha-2,6-sialyltransferase (sialyltransferase 1): st6gal1 (122845362).

## Reaction sequence 3
1) (Glc)3 (GlcNAc)2 (Man)9 (Asn)1 => (Glc)2 (GlcNAc)2 (Man)9 (Asn)1. H2O + G00009 <=> beta-D-Glucose + G00171 (R05979, EC 3.2.1.106). Catalysed by mannosyl-oligosaccharide glucosidase: mogs (122829917).
2) (Glc)2 (GlcNAc)2 (Man)9 (Asn)1 => (Glc)1 (GlcNAc)2 (Man)9 (Asn)1. H2O + G00171 <=> D-Glucose + G00010 (R05980, EC 3.2.1.207). Catalysed by mannosyl-oligosaccharide alpha-1,3-glucosidase: ganabb (122836958).
3) (Glc)1 (GlcNAc)2 (Man)9 (Asn)1 => (GlcNAc)2 (Man)9 (Asn)1. H2O + G00010 <=> D-Glucose + G00011 (R05981, EC 3.2.1.207). Catalysed by mannosyl-oligosaccharide alpha-1,3-glucosidase: ganabb.
4) (GlcNAc)2 (Man)9 (Asn)1 => (GlcNAc)2 (Man)8 (Asn)1. H2O + G00011 <=> D-Mannose + G10694 (R06722, EC 3.2.1.209). Catalysed by endoplasmic reticulum Man9GlcNAc2 1,2-alpha-mannosidase: man1b1a (122819517), man1b1b (122827851).
5) (GlcNAc)2 (Man)8 (Asn)1 => (GlcNAc)2 (Man)5 (Asn)1. G10694 + 3 H2O <=> G00012 + 3 D-Mannose (R12479, EC 3.2.1.113). Catalysed by mannosyl-oligosaccharide alpha-1,2-mannosidase: man1a1 (122825267), 122831705, man1a2 (122839778).

## Further reactions
* (Glc)3 (GlcNAc)2 (Man)9 (PP-Dol)1 + Protein asparagine => Dolichyl diphosphate + (Glc)3 (GlcNAc)2 (Man)9 (Asn)1. Protein asparagine + G00008 <=> Dolichyl diphosphate + G00009 (R05976, EC 2.4.99.18). Catalysed by dolichyl-diphosphooligosaccharide---protein glycosyltransferase subunit 4: ost4 (122825253); dolichyl-diphosphooligosaccharide---protein glycosyltransferase: 122831300, 122843380, stt3a (122845175); dolichyl-diphosphooligosaccharide---protein glycosyltransferase subunit 1 (ribophorin I): rpn1 (122834374); dolichyl-diphosphooligosaccharide---protein glycosyltransferase subunit 2 (ribophorin II): rpn2 (122834016); dolichyl-diphosphooligosaccharide---protein glycosyltransferase subunit DAD1/OST2: dad1 (122841825); dolichyl-diphosphooligosaccharide---protein glycosyltransferase subunit DDOST/WBP1: ddost (122824770); dolichyl-diphosphooligosaccharide---protein glycosyltransferase subunit MAGT1/TUSC3: tusc3 (122829888), 122836855; oligosaccharyltransferase complex subunit OSTC: ostc (122820616); transmembrane protein 258: tmem258 (122835708); dolichyl-diphosphooligosaccharide--protein glycosyltransferase subunit KCP2: krtcap2 (122830947).
* Dolichol => Dolichyl phosphate. CTP + Dolichol <=> CDP + Dolichyl phosphate (R01018, EC 2.7.1.108). Catalysed by dolichol kinase: dolk (122846794).
* GDP-mannose + Dolichyl phosphate => Dolichyl phosphate D-mannose. GDP-mannose + Dolichyl phosphate <=> GDP + Dolichyl phosphate D-mannose (R01009, EC 2.4.1.83). Catalysed by dolichol-phosphate mannosyltransferase: dpm1 (122833596); dolichol phosphate-mannose biosynthesis regulatory protein: dpm2 (122847237); dolichol-phosphate mannosyltransferase subunit 3: dpm3 (122843070).
* (GlcNAc)2 (Man)5 (Asn)1 => (GlcNAc)3 (Man)5 (Asn)1. UDP-N-acetyl-D-glucosamine + G00012 <=> UDP + G00013 (R05983, EC 2.4.1.101). Catalysed by alpha-1,3-mannosyl-glycoprotein beta-1,2-N-acetylglucosaminyltransferase: mgat1a (122831867), mgat1b (122843985).
* Dolichyl diphosphate => Dolichyl phosphate. Dolichyl diphosphate + H2O <=> Dolichyl phosphate + Orthophosphate (R01004, EC 3.6.1.43). Catalysed by dolichyldiphosphatase: dolpp1 (122846783).
* Polyprenol => Dolichol. Dolichol + NADP+ <=> Polyprenol + NADPH + H+ (R12299, EC 1.3.1.94). Catalysed by 3-oxo-5-alpha-steroid 4-dehydrogenase 3 / polyprenol reductase: srd5a3 (122838027).
* Polyprenol => ditrans,polycis-Polyprenal. Polyprenol + NAD+ <=> ditrans,polycis-Polyprenal + NADH + H+ (R13402, EC 1.1.1.441). Catalysed by polyprenol dehydrogenase [NAD(P)H]: dhrsx (122826923), 122839352.
* ditrans,polycis-Polyprenal => Dolichal. Dolichal + NADP+ <=> ditrans,polycis-Polyprenal + NADPH + H+ (R13444, EC 1.3.1.94). Catalysed by 3-oxo-5-alpha-steroid 4-dehydrogenase 3 / polyprenol reductase: srd5a3.
* Dolichal => Dolichol. Dolichol + NADP+ <=> Dolichal + NADPH + H+ (R13403, EC 1.1.1.441). Catalysed by polyprenol dehydrogenase [NAD(P)H]: dhrsx, 122839352.

## Interactions and regulation (reference wiring, genes placed by orthology)
* man1b1a/man1b1b is linked to man1a1/man1a2/122831705 [MAN1A_C] (relation type not given).
* man1a1/man1a2/122831705 [MAN1A_C] is linked to mgat1a/mgat1b (relation type not given).

## Other genes on the map
* st6gal2a (122840278): beta-galactoside alpha-2,6-sialyltransferase 2 [K00779; EC 2.4.3.1]

The pathway described above: N-Glycan biosynthesis - Gambusia affinis (western mosquitofish)
KEGG pathway gaf00510
Class: Metabolism > Glycan biosynthesis and metabolism

N-glycans or asparagine-linked glycans are major constituents of glycoproteins in eukaryotes. N-glycans are covalently attached to asparagine with the consensus sequence of Asn-X-Ser/Thr by an N-glycosidic bond, GlcNAc b1- Asn. Biosynthesis of N-glycans begins on the cytoplasmic face of the ER membrane with the transferase reaction of UDP-GlcNAc and the lipid-like precursor P-Dol (dolichol phosphate) to generate GlcNAc a1- PP-Dol. After sequential addition of monosaccharides by ALG glycosyltransferases, the N-glycan precursor is attached by the OST (oligosaccharyltransferase) complex to the polypeptide chain that is being synthesized and translocated through the ER membrane. The protein-bound N-glycan precursor is subsequently trimmed, extended, and modified in the ER and Golgi by a complex series of reactions catalyzed by membrane-bound glycosidases and glycosyltransferases. N-glycans thus synthesized are classified into three types: high-mannose type, complex type, and hybrid type. Defects in N-glycan biosynthesis lead to a variety of human diseases known as congenital disorders of glycosylation.

## Modules complete in this genome
* N-glycan precursor biosynthesis (M00055)
* N-glycosylation by oligosaccharyltransferase (M00072)
* N-glycan precursor trimming (M00073)
* N-glycan biosynthesis, complex type (M00075)
